A KEGG organism pathway
Organism: Hymenobacter cellulosivorans (Prokaryotes > Bacteria > Bacteroidota > Hymenobacter)
Genes are placed on KEGG's reference pathway by orthology. The organism may not use every step.
Only part of this genome's gene assignments is listed here.

## Reactions
L-Tyrosine <=> 3-(4-Hydroxyphenyl)pyruvate. L-Tyrosine + 2-Oxoglutarate <=> 3-(4-Hydroxyphenyl)pyruvate + L-Glutamate (R00734, EC 2.6.1.1, 2.6.1.9). Catalysed by aspartate aminotransferase: MUN80_08670, MUN80_11735, MUN80_20680, MUN80_22155; histidinol-phosphate aminotransferase: hisC (MUN80_17990).
Prephenate => 3-(4-Hydroxyphenyl)pyruvate. Prephenate + NAD+ <=> 3-(4-Hydroxyphenyl)pyruvate + CO2 + NADH + H+ (R01728, EC 1.3.1.12). Catalysed by prephenate dehydrogenase: MUN80_04730.

Name of this pathway: Novobiocin biosynthesis - Hymenobacter cellulosivorans
KEGG pathway hcf00401
Class: Metabolism > Biosynthesis of other secondary metabolites
